Pentose phosphate pathway in Oribacterium asaccharolyticum ACB7

Class: Carbohydrate degradation. Proteins placed by automatic annotation (unreviewed entries).

Sub-pathway: D-glyceraldehyde 3-phosphate and beta-D-fructose 6-phosphate from D-ribose 5-phosphate and D-xylulose 5-phosphate (non-oxidative stage)
Step 2 of 3: transaldolase (EC 2.2.1.2). Genes: tal (HMPREF9624_00637, G9WUC7)
  D-sedoheptulose 7-phosphate + D-glyceraldehyde 3-phosphate = D-erythrose 4-phosphate + beta-D-fructose 6-phosphate [RHEA:17053]
